AGORA2 Ruminiclostridium thermocellum ATCC 27405: Terpenoid backbone biosynthesis
Organism: Ruminiclostridium thermocellum ATCC 27405
14 reactions and 9 genes.

reaction | equation | compartment | EC | gene rule | PMID
DXPS: 1-deoxy-D-xylulose 5-phosphate synthase | Glyceraldehyde 3-phosphate + H+ + Pyruvate → CO2 + 1-deoxy-D-xylulose 5-phosphate | cytosol | 4.1.3.37 | dxs | -
DXPRIr: 1-deoxy-D-xylulose reductoisomerase, reversible | 1-deoxy-D-xylulose 5-phosphate + H+ + NADPH ⇌ 2-C-methyl-D-erythritol 4-phosphate + NADP+ | cytosol | 1.1.1.267 | CTHE_RS05170 | -
MEPCT: 2-C-methyl-D-erythritol 4-phosphate cytidylyltransferase | 2-C-methyl-D-erythritol 4-phosphate + CTP + H+ → 4-(cytidine 5-diphospho)-2-C-methyl-D-erythritol + Diphosphate | cytosol | 2.7.7.60 | ispD | -
CDPMEK: 4-(cytidine 5-diphospho)-2-C-methyl-D-erythritol kinase | 4-(cytidine 5-diphospho)-2-C-methyl-D-erythritol + ATP → 2-phospho-4-(cytidine 5-diphospho)-2-C-methyl-D-erythritol + ADP + H+ | cytosol | 2.7.1.148 | ispE | -
MECDPS: 2-C-methyl-D-erythritol 2,4-cyclodiphosphate synthase | 2-phospho-4-(cytidine 5-diphospho)-2-C-methyl-D-erythritol → 2-C-methyl-D-erythritol 2,4-cyclodiphosphate + CMP | cytosol | 4.6.1.12 | ispF | -
MECDPDH2: 2C-methyl-D-erythritol 2,4 cyclodiphosphate dehydratase | 2-C-methyl-D-erythritol 2,4-cyclodiphosphate + NADH → 1-hydroxy-2-methyl-2-(E)-butenyl 4-diphosphate + H2O + NAD+ | cytosol | 1.17.7.1 | ispG | -
DMPPS: 1-hydroxy-2-methyl-2-(E)-butenyl 4-diphosphate reductase (dmpp) | 1-hydroxy-2-methyl-2-(E)-butenyl 4-diphosphate + H+ + NADH → Dimethylallyl diphosphate + H2O + NAD+ | cytosol | 1.17.1.2 | CTHE_RS17060 | -
DMPPS2r: 4-hydroxy-3-methylbut-2-enyl diphosphate reductase (NADP), reversible | 1-hydroxy-2-methyl-2-(E)-butenyl 4-diphosphate + H+ + NADPH ⇌ Dimethylallyl diphosphate + H2O + NADP+ | cytosol | 1.17.1.2 | CTHE_RS17060 | -
IPDPS: 1-hydroxy-2-methyl-2-(E)-butenyl 4-diphosphate reductase (ipdp) | 1-hydroxy-2-methyl-2-(E)-butenyl 4-diphosphate + H+ + NADH → H2O + Isopentenyl diphosphate + NAD+ | cytosol | 1.17.1.2 | CTHE_RS17060 | -
GGTT: geranylgeranyltranstransferase | 2-trans,6-trans,10-trans-geranylgeranyl diphosphate(3-) + Isopentenyl diphosphate → all-trans-Pentaprenyl diphosphate + Diphosphate | cytosol | 2.5.1.81 | CTHE_RS02925 or CTHE_RS02920 | -
PPTT: trans-pentaprenyltranstransferase | Isopentenyl diphosphate + all-trans-Pentaprenyl diphosphate → all-trans-Hexaprenyl diphosphate + Diphosphate | cytosol | 2.5.1.90 | CTHE_RS02925 or CTHE_RS02920 | -
HEXTT: trans-hexaprenyltranstransferase | all-trans-Hexaprenyl diphosphate + Isopentenyl diphosphate → all-trans-Heptaprenyl diphosphate + Diphosphate | cytosol | 2.5.1.30 | CTHE_RS02925 and CTHE_RS02920 | -
HETT: all-trans-Heptaprenyltransferase | all-trans-Heptaprenyl diphosphate + Isopentenyl diphosphate → all-trans-Octaprenyl diphosphate + Diphosphate | cytosol | 2.5.1.90 | - | -
IPDPS2: isopentenyl-diphosphateNAD(P)+ oxidoreductase | 1-hydroxy-2-methyl-2-(E)-butenyl 4-diphosphate + H+ + NADPH → H2O + Isopentenyl diphosphate + NADP+ | cytosol | 1.17.1.2 | CTHE_RS17060 | -

Genes: ispE, CTHE_RS17060, CTHE_RS05170, dxs, CTHE_RS02925, CTHE_RS02920, ispG, ispF, ispD